Path2Models BMID000000141280: Tryptophan metabolism
Organism: Shewanella putrefaciens (strain CN-32 / ATCC BAA-453)
13 reactions and 16 genes.
The model assigns no subsystems; reactions are grouped by the KEGG pathway of their KEGG reaction, so a group may be only a fragment of its pathway. Arrows are two-way because the pipeline did not curate directions.

- H2O + crotonoyl-CoA(4-) ⇌ (S)-3-hydroxybutanoyl-CoA(4-) in the intracellular. (S)-3-Hydroxybutanoyl-CoA hydro-lyase (EC 4.2.1.-, 4.2.1.116, 4.2.1.17, 4.2.1.55), encoded by Sputcn32_0013 or Sputcn32_2459 or MetaCyc_GHAP_779_MONOMER or MetaCyc_GHAP_1425_MONOMER or MetaCyc_GHAP_1761_MONOMER.
- H(+) + NADH(2-) + acetoacetyl-CoA(4-) ⇌ (S)-3-hydroxybutanoyl-CoA(4-) + NAD(+) in the intracellular. (S)-3-Hydroxybutanoyl-CoA:NAD+ oxidoreductase (EC 1.1.1.157, 1.1.1.211, 1.1.1.35), encoded by Sputcn32_0013 or Sputcn32_2459.
- CoA + 2-oxoadipate(2-) + NAD(+) ⇌ NADH(2-) + CO(2) + glutaryl-CoA(5-) in the intracellular. 2-oxoadipate dehydrogenase complex (EC 1.2.1.52, 1.2.4.2, 1.8.1.4, 2.3.1.61), encoded by Sputcn32_2269.
- dioxygen + L-tryptophan zwitterion ⇌ CO(2) + H2O + indole-3-acetamide in the intracellular. L-tryptophan:oxygen 2-oxidoreductase (decarboxylating) (EC 1.13.12.3), no gene assigned.
- H2O + indole-3-acetamide ⇌ NH4(+) + indole-3-acetate in the intracellular. Indole-3-acetamide amidohydrolase (EC 3.5.1.4), encoded by Sputcn32_2761 or MetaCyc_GHAP_2856_MONOMER.
- H2O + indole-3-acetaldehyde + NAD(+) ⇌ 2 H(+) + NADH(2-) + indole-3-acetate in the intracellular. Indole-3-acetaldehyde:NAD+ oxidoreductase (EC 1.2.1.3), encoded by Sputcn32_0364 or MetaCyc_GHAP_372_MONOMER or MetaCyc_GHAP_1107_MONOMER.
- H(+) + indole-3-acetonitrile + 2 H2O ⇌ H(+) + NH4(+) + indole-3-acetate in the intracellular. 3-Indoleacetonitrile aminohydrolase (EC 3.5.5.1), encoded by MetaCyc_GHAP_595_MONOMER.
- 2 H(+) + NADH(2-) + (5-hydroxyindol-3-yl)acetate ⇌ (5-hydroxyindol-3-yl)acetaldehyde + H2O + NAD(+) in the intracellular. 5-Hydroxyindoleacetaldehyde:NAD+ oxidoreductase (EC 1.2.1.3), encoded by Sputcn32_0364 or MetaCyc_GHAP_372_MONOMER or MetaCyc_GHAP_1107_MONOMER.
- H(+) + (5-hydroxyindol-3-yl)acetate + hydrogen peroxide ⇌ (5-hydroxyindol-3-yl)acetaldehyde + H2O + dioxygen in the intracellular. 5-hydroxyindoleacetaldehyde:oxygen oxidoreductase (EC 1.2.3.1), encoded by Sputcn32_0364.
- 2 H(+) + 2 hydrogen peroxide + 2 superoxide + Cinnavalininate ⇌ 2 3-hydroxyanthranilate + 4 dioxygen in the intracellular. R02670 (EC 1.11.1.21, 1.11.1.6), encoded by Sputcn32_0590 or Sputcn32_1472 or Sputcn32_0415.
- indole-3-acetamide ⇌ indole-3-acetonitrile + H2O in the intracellular. Indole-3-acetamide hydro-lyase (EC 4.2.1.84), no gene assigned.
- CoA + acetoacetyl-CoA(4-) ⇌ 2 acetyl-CoA(4-) in the intracellular. Acetyl-CoA:acetyl-CoA C-acetyltransferase (EC 2.3.1.16, 2.3.1.9), encoded by Sputcn32_1397.
- H2O + quinolinate(2-) ⇌ cis,cis-2-amino-3-(3-oxoprop-1-enyl)but-2-enedioate in the intracellular. R04293, no gene assigned.